Gluconeogenesis in Billgrantia endophytica

Class: Carbohydrate biosynthesis. Proteins placed by automatic annotation (unreviewed entries).

Member: pyruvate, water dikinase (EC 2.7.9.2). Genes: C1H69_22765 (A0A2N7TUB1)
  pyruvate + ATP + H2O = phosphoenolpyruvate + AMP + phosphate + 2 H(+) [RHEA:11364]
Member: glucose-6-phosphate isomerase (EC 5.3.1.9). Genes: pgi (C1H69_22645, A0A2N7TUX3), pgi (C1H69_15925, A0A2N7U053)
  alpha-D-glucose 6-phosphate = beta-D-fructose 6-phosphate [RHEA:11816]
Member: triose-phosphate isomerase (EC 5.3.1.1). Genes: tpiA (C1H69_08410, A0A2N7U690)
  D-glyceraldehyde 3-phosphate = dihydroxyacetone phosphate [RHEA:18585]
Member: phosphoenolpyruvate carboxykinase (ATP) (EC 4.1.1.49). Genes: pckA (C1H69_17555, A0A2N7TYD6)
  oxaloacetate + ATP = phosphoenolpyruvate + ADP + CO2 [RHEA:18617]
